Organism: Calamus simplicifolius
Source: MapMan bin assignment (PLAZA 5.0)

Recombinase (8):
CALSI_Maker00000197, CALSI_Maker00009693, CALSI_Maker00011843, CALSI_Maker00011850, CALSI_Maker00021913, CALSI_Maker00034059, CALSI_Maker00039000, CALSI_Maker00039205

Translocase (1):
CALSI_Maker00031755

RecA-activity modulator (1):
CALSI_Maker00003545

RecA-activity effector (1):
CALSI_Maker00006593

Regulatory factor (1):
CALSI_Maker00046831

MapMan bin: Cell cycle organisation > organellar DNA replication > genome stability maintenance
Identifier: 13.5.8
Parent bin: Cell cycle organisation > organellar DNA replication
Child terms with annotated genes: Cell cycle organisation > organellar DNA replication > genome stability maintenance > recombinase (RecA) (8); Cell cycle organisation > organellar DNA replication > genome stability maintenance > DNA translocase (RecG) (1); Cell cycle organisation > organellar DNA replication > genome stability maintenance > RecA-activity modulator (RecX) (1); Cell cycle organisation > organellar DNA replication > genome stability maintenance > RecA-activity effector (RadA) (1); Cell cycle organisation > organellar DNA replication > genome stability maintenance > regulatory factor (MSH1) (1)
